Organism: Actinopolyspora xinjiangensis. Proteins placed by automatic annotation (unreviewed entries).

Sub-pathway: NH(3) and pyruvate from L-alanine
Step 1 of 1: alanine dehydrogenase (EC 1.4.1.1). Genes: SAMN04487905_107169 (A0A1H0UUS4)
  L-alanine + NAD(+) + H2O = pyruvate + NH4(+) + NADH + H(+) [RHEA:18405]

Pathway: L-alanine degradation via dehydrogenase pathway (amino-acid degradation) in Actinopolyspora xinjiangensis.
